# Protein modification > phosphorylation > TKL protein kinase superfamily > protein kinase (LRR-IX)

Organism: Zea mays
Source: MapMan bin assignment (PLAZA 5.0)

Genes assigned to this bin (5):
LOC100192365, LOC103625941, LOC103643907, LOC103647995, LOC103652907

Identifier: 18.4.1.9
Parent bin: Protein modification > phosphorylation > TKL protein kinase superfamily
